Organism: Alectoria fallacina. Proteins placed by automatic annotation (unreviewed entries).

Other members. Genes: ISU1 (ALECFALPRED_003241, A0A8H3ISI7)

Pathway: iron-sulfur cluster biosynthesis (cofactor biosynthesis) in Alectoria fallacina.
